One subsystem of AGORA2 Helicobacter macacae MIT 99 5501, a genome-scale metabolic model of Helicobacter macacae MIT 99 5501, version 2.01: 172 reactions.
Reactions are grouped by the subsystem they have in other AGORA2 strains.

1. 1,2-Diacyl-sn-glycerol (dioctadecanoyl, n-C18:0) diffusion extracellular to periplasm
   1,2-Diacyl-sn-glycerol (dioctadecanoyl, n-C18:0) [extracellular] <=> 1,2-Diacyl-sn-glycerol (dioctadecanoyl, n-C18:0) [periplasm]

2. 1,2 diacylglycerol transport (extracellular to cytoplasm, n-C18:0), periplasmatic
   1,2-Diacyl-sn-glycerol (dioctadecanoyl, n-C18:0) [periplasm] => 1,2-Diacyl-sn-glycerol (dioctadecanoyl, n-C18:0) [cytoplasm]

3. acetaldehyde diffusion extracellular to periplasm
   Acetaldehyde [extracellular] <=> Acetaldehyde [periplasm]

4. Acetaldehyde Reversible Transport, periplasmatic
   Acetaldehyde [periplasm] <=> Acetaldehyde [cytoplasm]

5. acetate diffusion extracellular to periplasm
   Acetate [extracellular] <=> Acetate [periplasm]

6. acetate transporter, periplasmatic
   Acetate [periplasm] <=> Acetate [cytoplasm]

7. Adenosylcobalamin diffusion extracellular to periplasm
   Adenosylcobalamin [extracellular] <=> Adenosylcobalamin [periplasm]

8. Adenosylcobalamin transport via ABC system, periplasmatic
   Adenosylcobalamin [periplasm] + ATP [cytoplasm] + H2O [cytoplasm] => Adenosylcobalamin [cytoplasm] + ADP [cytoplasm] + H+ [cytoplasm] + phosphate [cytoplasm]

9. 2-Oxoglutarate diffusion extracellular to periplasm
   2-Oxoglutarate [extracellular] <=> 2-Oxoglutarate [periplasm]

10. 2-oxoglutarate reversible transport via symport, periplasmatic
   2-Oxoglutarate [periplasm] + H+ [periplasm] <=> 2-Oxoglutarate [cytoplasm] + H+ [cytoplasm]

11. L-alanyl-L-aspartate diffusion extracellular to periplasm
   L-alanyl-L-aspartate [extracellular] <=> L-alanyl-L-aspartate [periplasm]

12. L-alanyl-L-aspartate transport via ABC system, periplasmatic
   L-alanyl-L-aspartate [periplasm] + ATP [cytoplasm] + H2O [cytoplasm] => ADP [cytoplasm] + L-alanyl-L-aspartate [cytoplasm] + H+ [cytoplasm] + phosphate [cytoplasm]

13. L-alanyl-L-glutamine diffusion extracellular to periplasm
   L-alanyl-L-glutamine [extracellular] <=> L-alanyl-L-glutamine [periplasm]

14. L-alanyl-L-glutamine transport via ABC system, periplasmatic
   L-alanyl-L-glutamine [periplasm] + ATP [cytoplasm] + H2O [cytoplasm] => ADP [cytoplasm] + L-alanyl-L-glutamine [cytoplasm] + H+ [cytoplasm] + phosphate [cytoplasm]

15. L-alanyl-L-glutamate diffusion extracellular to periplasm
   L-alanyl-L-glutamate [extracellular] <=> L-alanyl-L-glutamate [periplasm]

16. L-alanyl-L-glutamate transport via ABC system, periplasmatic
   L-alanyl-L-glutamate [periplasm] + ATP [cytoplasm] + H2O [cytoplasm] => ADP [cytoplasm] + L-alanyl-L-glutamate [cytoplasm] + H+ [cytoplasm] + phosphate [cytoplasm]

17. L-alanylglycine diffusion extracellular to periplasm
   L-alanylglycine [extracellular] <=> L-alanylglycine [periplasm]

18. L-alanylglycine transport via ABC system, periplasmatic
   L-alanylglycine [periplasm] + ATP [cytoplasm] + H2O [cytoplasm] => ADP [cytoplasm] + L-alanylglycine [cytoplasm] + H+ [cytoplasm] + phosphate [cytoplasm]

19. L-alanyl-L-histidine diffusion extracellular to periplasm
   L-alanyl-L-histidine [extracellular] <=> L-alanyl-L-histidine [periplasm]

20. L-alanyl-L-histidine transport via ABC system, periplasmatic
   L-alanyl-L-histidine [periplasm] + ATP [cytoplasm] + H2O [cytoplasm] => ADP [cytoplasm] + L-alanyl-L-histidine [cytoplasm] + H+ [cytoplasm] + phosphate [cytoplasm]

21. L-alanyl-L-leucine diffusion extracellular to periplasm
   L-alanyl-L-leucine [extracellular] <=> L-alanyl-L-leucine [periplasm]

22. L-alanyl-L-leucine transport via ABC system, periplasmatic
   L-alanyl-L-leucine [periplasm] + ATP [cytoplasm] + H2O [cytoplasm] => ADP [cytoplasm] + L-alanyl-L-leucine [cytoplasm] + H+ [cytoplasm] + phosphate [cytoplasm]

23. L-alanyl-L-threonine diffusion extracellular to periplasm
   L-alanyl-L-threonine [extracellular] <=> L-alanyl-L-threonine [periplasm]

24. L-alanyl-L-threonine transport via ABC system, periplasmatic
   L-alanyl-L-threonine [periplasm] + ATP [cytoplasm] + H2O [cytoplasm] => ADP [cytoplasm] + L-alanyl-L-threonine [cytoplasm] + H+ [cytoplasm] + phosphate [cytoplasm]

25. L-alanine diffusion extracellular to periplasm
   L-alanine [extracellular] <=> L-alanine [periplasm]

26. L-Alanine Reversible Transport via Proton Symport, periplasmatic
   L-alanine [periplasm] + H+ [periplasm] <=> L-alanine [cytoplasm] + H+ [cytoplasm]

27. S-Adenosyl-L-methionine diffusion extracellular to periplasm
   S-Adenosyl-L-methionine [extracellular] <=> S-Adenosyl-L-methionine [periplasm]

28. S-adenosyl-L-methionine transport in via proton symport, periplasmatic
   S-Adenosyl-L-methionine [periplasm] + H+ [periplasm] => S-Adenosyl-L-methionine [cytoplasm] + H+ [cytoplasm]

29. L-arginine diffusion extracellular to periplasm
   L-arginine [extracellular] <=> L-arginine [periplasm]

30. Y+Lat2 Utilized Transport, periplasmatic
   L-arginine [periplasm] + Ornithine [cytoplasm] <=> L-arginine [cytoplasm] + Ornithine [periplasm]

31. Ornithine diffusion extracellular to periplasm
   Ornithine [extracellular] <=> Ornithine [periplasm]

32. L-asparagine diffusion extracellular to periplasm
   L-asparagine [extracellular] <=> L-asparagine [periplasm]

33. L-asparagine reversible transport via proton symport, periplasmatic
   L-asparagine [periplasm] + H+ [periplasm] <=> L-asparagine [cytoplasm] + H+ [cytoplasm]

34. Biotin diffusion extracellular to periplasm
   Biotin [extracellular] <=> Biotin [periplasm]

35. Biotin Reversible Transport via Proton Symport, periplasmatic
   Biotin [periplasm] + H+ [periplasm] <=> Biotin [cytoplasm] + H+ [cytoplasm]

36. Benzamide transport via proton symport, periplasm
   Benzamide [periplasm] + H+ [periplasm] <=> Benzamide [cytoplasm] + H+ [cytoplasm]

37. beta-glucuronidase reaction product export Benzoate, periplasmatic
   benzoate [cytoplasm] => benzoate [periplasm]

38. benzoate diffusion extracellular to periplasm
   benzoate [extracellular] <=> benzoate [periplasm]

39. calcium(2+) diffusion extracellular to periplasm, EC 3.6.3.8
   calcium(2+) [extracellular] <=> calcium(2+) [periplasm]

40. Calcium transport via proton antiport, irreversible, periplasmatic
   calcium(2+) [periplasm] + H+ [cytoplasm] => calcium(2+) [cytoplasm] + H+ [periplasm]

41. Cob(I)alamin diffusion extracellular to periplasm
   Cob(I)alamin [extracellular] <=> Cob(I)alamin [periplasm]

42. Cob(1)alamin transport via ABC system, periplasmatic, EC 3.6.3.33
   ATP [cytoplasm] + Cob(I)alamin [periplasm] + H2O [cytoplasm] => ADP [cytoplasm] + Cob(I)alamin [cytoplasm] + H+ [cytoplasm] + phosphate [cytoplasm]

43. cadmium transport out via ABC system, periplasmatic
   ATP [cytoplasm] + Cadmium [cytoplasm] + H2O [cytoplasm] => ADP [cytoplasm] + Cadmium [periplasm] + H+ [cytoplasm] + phosphate [cytoplasm]

44. Cadmium diffusion extracellular to periplasm
   Cadmium [extracellular] <=> Cadmium [periplasm]

45. L-cysteinylglycine diffusion extracellular to periplasm
   L-cysteinylglycine [extracellular] <=> L-cysteinylglycine [periplasm]

46. L-cysteinylglycine transport via ABC system, periplasmatic
   ATP [cytoplasm] + L-cysteinylglycine [periplasm] + H2O [cytoplasm] => ADP [cytoplasm] + L-cysteinylglycine [cytoplasm] + H+ [cytoplasm] + phosphate [cytoplasm]

47. Chloride diffusion extracellular to periplasm
   Chloride [extracellular] <=> Chloride [periplasm]

48. Chloride/proton antiport, periplasmatic
   2 Chloride [periplasm] + H+ [cytoplasm] <=> 2 Chloride [cytoplasm] + H+ [periplasm]

49. carbon dioxide diffusion extracellular to periplasm
   CO2 [extracellular] <=> CO2 [periplasm]

50. CO2 Transporter via Diffusion, periplasmatic
   CO2 [periplasm] <=> CO2 [cytoplasm]

51. Co2+ diffusion extracellular to periplasm
   Co2+ [extracellular] <=> Co2+ [periplasm]

52. cobalt transport in/out via permease (no H+), periplasmatic
   Co2+ [cytoplasm] <=> Co2+ [periplasm]

53. Cu2+ diffusion extracellular to periplasm
   Cu2+ [extracellular] <=> Cu2+ [periplasm]

54. Copper transport via ABC system, periplasmatic
   ATP [cytoplasm] + Cu2+ [periplasm] + H2O [cytoplasm] => ADP [cytoplasm] + Cu2+ [cytoplasm] + H+ [cytoplasm] + phosphate [cytoplasm]

55. Copper export via ATPase, periplasmatic
   ATP [cytoplasm] + Cu2+ [cytoplasm] + H2O [cytoplasm] => ADP [cytoplasm] + Cu2+ [periplasm] + H+ [cytoplasm] + phosphate [cytoplasm]

56. laurate diffusion extracellular to periplasm
   laurate [extracellular] <=> laurate [periplasm]

57. Fatty acid (dodecanoate) transport via facilitated irreversible diffusion, periplasmatic
   laurate [periplasm] <=> laurate [cytoplasm]

58. ethanol diffusion extracellular to periplasm
   Ethanol [extracellular] <=> Ethanol [periplasm]

59. ethanol reversible transport via proton symport, periplasmatic
   Ethanol [periplasm] + H+ [periplasm] <=> Ethanol [cytoplasm] + H+ [cytoplasm]

60. Fe2+ diffusion extracellular to periplasm
   Fe2+ [extracellular] <=> Fe2+ [periplasm]

61. Transport of Iron (Fe2+) , periplasmatic
   Fe2+ [periplasm] => Fe2+ [cytoplasm]

62. Fe3+ diffusion extracellular to periplasm
   Fe3+ [extracellular] <=> Fe3+ [periplasm]

63. iron (III) transport via ABC system, periplasmatic, EC 3.6.3.30
   ATP [cytoplasm] + Fe3+ [periplasm] + H2O [cytoplasm] => ADP [cytoplasm] + Fe3+ [cytoplasm] + H+ [cytoplasm] + phosphate [cytoplasm]

64. Folate diffusion extracellular to periplasm
   Folate [extracellular] <=> Folate [periplasm]

65. FOLt, periplasmatic
   Folate [periplasm] + H+ [periplasm] <=> Folate [cytoplasm] + H+ [cytoplasm]

66. Formate diffusion extracellular to periplasm
   Formate [extracellular] <=> Formate [periplasm]

67. formate transport via diffusion, periplasmatic
   Formate [periplasm] <=> Formate [cytoplasm]

68. Fumarate diffusion extracellular to periplasm
   Fumarate [extracellular] <=> Fumarate [periplasm]

69. fumarate reversible transport via symport, periplasmatic
   Fumarate [periplasm] + H+ [periplasm] <=> Fumarate [cytoplasm] + H+ [cytoplasm]

70. L-glutamate diffusion extracellular to periplasm
   L-glutamate [extracellular] <=> L-glutamate [periplasm]

71. Major Facilitator (Mfs) Tcdb:2.A.18.6.3, periplasmatic
   L-glutamate [periplasm] + Sodium [periplasm] => L-glutamate [cytoplasm] + Sodium [cytoplasm]

72. Glycyl-L-asparagine diffusion extracellular to periplasm
   Glycyl-L-asparagine [extracellular] <=> Glycyl-L-asparagine [periplasm]

73. Glycyl-L-asparagine transport via ABC system, periplasmatic
   ATP [cytoplasm] + Glycyl-L-asparagine [periplasm] + H2O [cytoplasm] => ADP [cytoplasm] + Glycyl-L-asparagine [cytoplasm] + H+ [cytoplasm] + phosphate [cytoplasm]

74. Glycyl-L-aspartate diffusion extracellular to periplasm
   Glycyl-L-aspartate [extracellular] <=> Glycyl-L-aspartate [periplasm]

75. Glycyl-L-aspartate transport via ABC system, periplasmatic
   ATP [cytoplasm] + Glycyl-L-aspartate [periplasm] + H2O [cytoplasm] => ADP [cytoplasm] + Glycyl-L-aspartate [cytoplasm] + H+ [cytoplasm] + phosphate [cytoplasm]

76. glycine betaine diffusion extracellular to periplasm
   glycine betaine [extracellular] <=> glycine betaine [periplasm]

77. Glycine betaine transport via proton symport, reversible, periplasmatic
   glycine betaine [periplasm] + H+ [periplasm] <=> glycine betaine [cytoplasm] + H+ [cytoplasm]

78. Glycerol 3-phosphate diffusion extracellular to periplasm
   Glycerol 3-phosphate [extracellular] <=> Glycerol 3-phosphate [periplasm]

79. sn-Glycerol 3-phosphate transport via ABC system, periplasmatic, EC 3.6.3.20
   ATP [cytoplasm] + Glycerol 3-phosphate [periplasm] + H2O [cytoplasm] => ADP [cytoplasm] + Glycerol 3-phosphate [cytoplasm] + H+ [cytoplasm] + phosphate [cytoplasm]

80. Gly-Cys diffusion extracellular to periplasm
   Gly-Cys [extracellular] <=> Gly-Cys [periplasm]

81. Gly-Cys ABC transporter, periplasmatic
   ATP [cytoplasm] + Gly-Cys [periplasm] + H2O [cytoplasm] => ADP [cytoplasm] + Gly-Cys [cytoplasm] + H+ [cytoplasm] + phosphate [cytoplasm]

82. Glycyl-L-glutamine diffusion extracellular to periplasm
   Glycyl-L-glutamine [extracellular] <=> Glycyl-L-glutamine [periplasm]

83. Glycyl-L-glutamine transport via ABC system, periplasmatic
   ATP [cytoplasm] + Glycyl-L-glutamine [periplasm] + H2O [cytoplasm] => ADP [cytoplasm] + Glycyl-L-glutamine [cytoplasm] + H+ [cytoplasm] + phosphate [cytoplasm]

84. Glycyl-L-glutamate diffusion extracellular to periplasm
   Glycyl-L-glutamate [extracellular] <=> Glycyl-L-glutamate [periplasm]

85. Glycyl-L-glutamate transport via ABC system, periplasmatic
   ATP [cytoplasm] + Glycyl-L-glutamate [periplasm] + H2O [cytoplasm] => ADP [cytoplasm] + Glycyl-L-glutamate [cytoplasm] + H+ [cytoplasm] + phosphate [cytoplasm]

86. Glycylleucine diffusion extracellular to periplasm
   Glycylleucine [extracellular] <=> Glycylleucine [periplasm]

87. Transport of Glycylleucine by the Apical Pept1 Amino Acid Transporters, periplasmatic
   Glycylleucine [periplasm] + H+ [periplasm] => Glycylleucine [cytoplasm] + H+ [cytoplasm]

88. Glycyl-L-methionine diffusion extracellular to periplasm
   Glycyl-L-methionine [extracellular] <=> Glycyl-L-methionine [periplasm]

89. Glycyl-L-methionine transport via ABC system, periplasmatic
   ATP [cytoplasm] + Glycyl-L-methionine [periplasm] + H2O [cytoplasm] => ADP [cytoplasm] + Glycyl-L-methionine [cytoplasm] + H+ [cytoplasm] + phosphate [cytoplasm]

90. Glycylphenylalanine diffusion extracellular to periplasm
   Glycylphenylalanine [extracellular] <=> Glycylphenylalanine [periplasm]

91. Glycyl-L-phenylalanine transport via ABC system, periplasmatic
   ATP [cytoplasm] + Glycylphenylalanine [periplasm] + H2O [cytoplasm] => ADP [cytoplasm] + Glycylphenylalanine [cytoplasm] + H+ [cytoplasm] + phosphate [cytoplasm]

92. Glycylproline diffusion extracellular to periplasm
   Glycylproline [extracellular] <=> Glycylproline [periplasm]

93. Glycyl-L-proline transport via ABC system, periplasmatic
   ATP [cytoplasm] + Glycylproline [periplasm] + H2O [cytoplasm] => ADP [cytoplasm] + Glycylproline [cytoplasm] + H+ [cytoplasm] + phosphate [cytoplasm]

94. Glycyl-L-tyrosine diffusion extracellular to periplasm
   Glycyl-L-tyrosine [extracellular] <=> Glycyl-L-tyrosine [periplasm]

95. Glycyl-L-tyrosine transport via ABC system, periplasmatic
   ATP [cytoplasm] + Glycyl-L-tyrosine [periplasm] + H2O [cytoplasm] => ADP [cytoplasm] + Glycyl-L-tyrosine [cytoplasm] + H+ [cytoplasm] + phosphate [cytoplasm]

96. Glycine diffusion extracellular to periplasm
   Glycine [extracellular] <=> Glycine [periplasm]

97. Glycine Reversible Transport via Proton Symport, periplasmatic
   Glycine [periplasm] + H+ [periplasm] <=> Glycine [cytoplasm] + H+ [cytoplasm]

98. Water diffusion extracellular to periplasm
   H2O [extracellular] <=> H2O [periplasm]

99. H2O Transport via Diffusion, periplasmatic
   H2O [periplasm] <=> H2O [cytoplasm]

100. Mercury (Hg+2) ABC transporter, periplasmatic
   ATP [cytoplasm] + H2O [cytoplasm] + Hg2+ [cytoplasm] => ADP [cytoplasm] + H+ [cytoplasm] + Hg2+ [periplasm] + phosphate [cytoplasm]

101. Hg2+ diffusion extracellular to periplasm
   Hg2+ [extracellular] <=> Hg2+ [periplasm]

102. proton diffusion extracellular to periplasm
   H+ [extracellular] <=> H+ [periplasm]

103. L-isoleucine diffusion extracellular to periplasm
   L-isoleucine [extracellular] <=> L-isoleucine [periplasm]

104. L-isoleucine reversible transport via proton symport, periplasmatic
   H+ [periplasm] + L-isoleucine [periplasm] <=> H+ [cytoplasm] + L-isoleucine [cytoplasm]

105. potassium diffusion extracellular to periplasm
   potassium [extracellular] <=> potassium [periplasm]

106. potassium transport via uniport reversible (facilitated diffusion), periplasmatic
   potassium [periplasm] <=> potassium [cytoplasm]

107. L-lactate diffusion extracellular to periplasm
   L-lactate [extracellular] <=> L-lactate [periplasm]

108. L-Lactate Reversible Transport via Proton Symport, periplasmatic
   H+ [periplasm] + L-lactate [periplasm] <=> H+ [cytoplasm] + L-lactate [cytoplasm]

109. (S)-malate(2-) diffusion extracellular to periplasm
   L-malate [extracellular] <=> L-malate [periplasm]

110. na1[c]/malate symporter, periplasmatic
   L-malate [periplasm] + Sodium [periplasm] <=> L-malate [cytoplasm] + Sodium [cytoplasm]

111. L-malate reversible transport via proton symport, periplasmatic
   H+ [periplasm] + L-malate [periplasm] <=> H+ [cytoplasm] + L-malate [cytoplasm]

112. L-methionyl-L-alanine diffusion extracellular to periplasm
   L-methionyl-L-alanine [extracellular] <=> L-methionyl-L-alanine [periplasm]

113. L-methionyl-L-alanine transport via ABC system, periplasmatic
   ATP [cytoplasm] + H2O [cytoplasm] + L-methionyl-L-alanine [periplasm] => ADP [cytoplasm] + H+ [cytoplasm] + L-methionyl-L-alanine [cytoplasm] + phosphate [cytoplasm]

114. L-methionine-R-sulfoxide diffusion extracellular to periplasm
   L-methionine-R-sulfoxide [extracellular] <=> L-methionine-R-sulfoxide [periplasm]

115. L-methionine R-oxide transport via ABC system, periplasmatic
   ATP [cytoplasm] + H2O [cytoplasm] + L-methionine-R-sulfoxide [periplasm] => ADP [cytoplasm] + H+ [cytoplasm] + L-methionine-R-sulfoxide [cytoplasm] + phosphate [cytoplasm]

116. L-Methionine Sulfoxide diffusion extracellular to periplasm
   L-Methionine Sulfoxide [extracellular] <=> L-Methionine Sulfoxide [periplasm]

117. L-methionine S-oxide transport via ABC system, periplasmatic
   ATP [cytoplasm] + H2O [cytoplasm] + L-Methionine Sulfoxide [periplasm] => ADP [cytoplasm] + H+ [cytoplasm] + L-Methionine Sulfoxide [cytoplasm] + phosphate [cytoplasm]

118. D-Methionine diffusion extracellular to periplasm
   D-Methionine [extracellular] <=> D-Methionine [periplasm]

119. D-methionine transport via ABC system, periplasmatic
   ATP [cytoplasm] + H2O [cytoplasm] + D-Methionine [periplasm] => ADP [cytoplasm] + H+ [cytoplasm] + D-Methionine [cytoplasm] + phosphate [cytoplasm]

120. L-methionine diffusion extracellular to periplasm
   L-methionine [extracellular] <=> L-methionine [periplasm]

121. L-methionine transport via ABC system, periplasmatic
   ATP [cytoplasm] + H2O [cytoplasm] + L-methionine [periplasm] => ADP [cytoplasm] + H+ [cytoplasm] + L-methionine [cytoplasm] + phosphate [cytoplasm]

122. magnesium diffusion extracellular to periplasm
   magnesium [extracellular] <=> magnesium [periplasm]

123. magnesium transport via ABC system, periplasmatic
   ATP [cytoplasm] + H2O [cytoplasm] + magnesium [periplasm] => ADP [cytoplasm] + H+ [cytoplasm] + magnesium [cytoplasm] + phosphate [cytoplasm]

124. magnesium transport in/out via permease (no H+), periplasmatic
   magnesium [cytoplasm] <=> magnesium [periplasm]

125. Mn2+ diffusion extracellular to periplasm
   Mn2+ [extracellular] <=> Mn2+ [periplasm]

126. manganese transport in via proton symport, periplasmatic
   H+ [periplasm] + Mn2+ [periplasm] => H+ [cytoplasm] + Mn2+ [cytoplasm]

127. Sodium diffusion extracellular to periplasm
   Sodium [extracellular] <=> Sodium [periplasm]

128. Nicotinate diffusion extracellular to periplasm
   Nicotinate [extracellular] <=> Nicotinate [periplasm]

129. Uptake of Nicotinic Acid , periplasmatic
   Nicotinate [periplasm] => Nicotinate [cytoplasm]

130. sodium transport out via proton antiport, periplasmatic
   H+ [periplasm] + Sodium [cytoplasm] => H+ [cytoplasm] + Sodium [periplasm]

131. Transport of Ammonium ion, periplasmatic
   Ammonium [periplasm] <=> Ammonium [cytoplasm]

132. Ammonium diffusion extracellular to periplasm
   Ammonium [extracellular] <=> Ammonium [periplasm]

133. nickel diffusion extracellular to periplasm
   nickel [extracellular] <=> nickel [periplasm]

134. nickel transport via ABC system, periplasmatic
   ATP [cytoplasm] + H2O [cytoplasm] + nickel [periplasm] => ADP [cytoplasm] + H+ [cytoplasm] + nickel [cytoplasm] + phosphate [cytoplasm]

135. O2 transport in via diffusion, periplasmatic
   O2 [periplasm] => O2 [cytoplasm]

136. O2 diffusion extracellular to periplasm
   O2 [extracellular] <=> O2 [periplasm]

137. Lead diffusion extracellular to periplasm
   Lead [extracellular] <=> Lead [periplasm]

138. Lead (Pb+2) ABC transporter, periplasmatic
   ATP [cytoplasm] + H2O [cytoplasm] + Lead [cytoplasm] => ADP [cytoplasm] + H+ [cytoplasm] + Lead [periplasm] + phosphate [cytoplasm]

139. Protoheme diffusion extracellular to periplasm
   Protoheme [extracellular] <=> Protoheme [periplasm]

140. Heme transport via ABC system, periplasmatic
   ATP [cytoplasm] + H2O [cytoplasm] + Protoheme [periplasm] => ADP [cytoplasm] + H+ [cytoplasm] + Protoheme [cytoplasm] + phosphate [cytoplasm]

141. L-phenylalanine diffusion extracellular to periplasm
   L-phenylalanine [extracellular] <=> L-phenylalanine [periplasm]

142. L-phenylalanine reversible transport via proton symport, periplasmatic
   H+ [periplasm] + L-phenylalanine [periplasm] <=> H+ [cytoplasm] + L-phenylalanine [cytoplasm]

143. phosphate transport via ABC system, periplasmatic
   ATP [cytoplasm] + H2O [cytoplasm] + phosphate [periplasm] => ADP [cytoplasm] + H+ [cytoplasm] + 2 phosphate [cytoplasm]

144. PIt6b irreversible, periplasmatic
   H+ [periplasm] + phosphate [periplasm] => H+ [cytoplasm] + phosphate [cytoplasm]

145. PIt7ir, periplasmatic
   3 Sodium [periplasm] + phosphate [periplasm] => 3 Sodium [cytoplasm] + phosphate [cytoplasm]

146. hydrogenphosphate diffusion extracellular to periplasm
   phosphate [extracellular] <=> phosphate [periplasm]

147. (R)-Pantothenate diffusion extracellular to periplasm
   (R)-Pantothenate [extracellular] <=> (R)-Pantothenate [periplasm]

148. Pantothenate reversible transport via proton symport, periplasmatic
   H+ [periplasm] + (R)-Pantothenate [periplasm] <=> H+ [cytoplasm] + (R)-Pantothenate [cytoplasm]

149. Diphosphate export via proton symport, periplasmatic
   H+ [cytoplasm] + Diphosphate [cytoplasm] => H+ [periplasm] + Diphosphate [periplasm]

150. Diphosphate diffusion extracellular to periplasm
   Diphosphate [extracellular] <=> Diphosphate [periplasm]

151. L-proline diffusion extracellular to periplasm
   L-proline [extracellular] <=> L-proline [periplasm]

152. Transport of Proline via Pat4, periplasmatic
   L-proline [periplasm] <=> L-proline [cytoplasm]

153. L proline transport in via proton symport, periplasmatic
   H+ [periplasm] + L-proline [periplasm] => H+ [cytoplasm] + L-proline [cytoplasm]

154. Na+/Proline-L Symporter, periplasmatic
   Sodium [periplasm] + L-proline [periplasm] => Sodium [cytoplasm] + L-proline [cytoplasm]

155. Pyridoxal diffusion extracellular to periplasm
   Pyridoxal [extracellular] <=> Pyridoxal [periplasm]

156. Transport of Pyridoxal , periplasmatic
   Pyridoxal [periplasm] <=> Pyridoxal [cytoplasm]

157. Riboflavin diffusion extracellular to periplasm
   Riboflavin [extracellular] <=> Riboflavin [periplasm]

158. riboflavin transport in via proton symport reversible, periplasmatic
   H+ [periplasm] + Riboflavin [periplasm] <=> H+ [cytoplasm] + Riboflavin [cytoplasm]

159. sulfate diffusion extracellular to periplasm
   sulfate [extracellular] <=> sulfate [periplasm]

160. sulfate transport in via proton symport, periplasmatic
   H+ [periplasm] + sulfate [periplasm] <=> H+ [cytoplasm] + sulfate [cytoplasm]

161. Spermidine diffusion extracellular to periplasm
   Spermidine [extracellular] <=> Spermidine [periplasm]

162. spermidine transport via ABC system, periplasmatic, EC 3.6.3.31
   ATP [cytoplasm] + H2O [cytoplasm] + Spermidine [periplasm] => ADP [cytoplasm] + H+ [cytoplasm] + phosphate [cytoplasm] + Spermidine [cytoplasm]

163. Succinate diffusion extracellular to periplasm
   Succinate [extracellular] <=> Succinate [periplasm]

164. succinate transport via proton symport, periplasmatic
   H+ [periplasm] + Succinate [periplasm] <=> H+ [cytoplasm] + Succinate [cytoplasm]

165. Thiamin diffusion extracellular to periplasm
   Thiamin [extracellular] <=> Thiamin [periplasm]

166. Thiamine Transport in via Proton Antiport, periplasmatic
   H+ [cytoplasm] + Thiamin [periplasm] <=> H+ [periplasm] + Thiamin [cytoplasm]

167. L-tryptophan diffusion extracellular to periplasm
   L-tryptophan [extracellular] <=> L-tryptophan [periplasm]

168. L-tryptophan reversible transport via proton symport, periplasmatic
   H+ [periplasm] + L-tryptophan [periplasm] <=> H+ [cytoplasm] + L-tryptophan [cytoplasm]

169. L-valine diffusion extracellular to periplasm
   L-valine [extracellular] <=> L-valine [periplasm]

170. L-valine reversible transport via proton symport, periplasmatic
   H+ [periplasm] + L-valine [periplasm] <=> H+ [cytoplasm] + L-valine [cytoplasm]

171. Zinc diffusion extracellular to periplasm
   Zinc [extracellular] <=> Zinc [periplasm]

172. zinc transport via ABC system, periplasmatic, EC 3.6.3.5
   ATP [cytoplasm] + H2O [cytoplasm] + Zinc [periplasm] => ADP [cytoplasm] + H+ [cytoplasm] + phosphate [cytoplasm] + Zinc [cytoplasm]

Subsystem: Transport, periplasmatic